Carbohydrate-active enzymes of one genome, by CAZy family (locus or protein name [GenBank protein]).
Glycoside Hydrolases (GH) in 162 proteins; GlycosylTransferases (GT) in 74 proteins; Polysaccharide Lyases (PL) in 14 proteins; Carbohydrate Esterases (CE) in 13 proteins; Carbohydrate-Binding Modules (CBM) in 33 proteins

GH1 (5): NHH82_05450 [USX21618.1]; NHH82_21185 [USX18373.1]; NHH82_10795 [USX22609.1]; NHH82_10390 [USX22529.1]; NHH82_32020 [USX20404.1]
GH2 (10): NHH82_23115 [USX18742.1]; NHH82_24720 [USX19038.1]; NHH82_21915 [USX18514.1]; NHH82_06145 [USX21740.1]; NHH82_11315 [USX22706.1]; NHH82_07860 [USX22055.1]; NHH82_17550 [USX17687.1]; NHH82_22960 [USX18714.1]; NHH82_27460 [USX19539.1]; NHH82_13125 [USX23036.1]
GH2+CBM32 (1): NHH82_23630 [USX18836.1]
GH3 (11): NHH82_11300 [USX22703.1]; NHH82_17310 [USX17642.1]; NHH82_31750 [USX20351.1]; NHH82_31740 [USX20349.1]; NHH82_10395 [USX22530.1]; NHH82_27040 (NagZ) [USX19458.1]; NHH82_12870 [USX22990.1]; NHH82_15725 [USX23534.1]; NHH82_15790 [USX23547.1]; NHH82_16350 [USX23652.1]; NHH82_12840 [USX22984.1]
GH5 (3): NHH82_18330 [USX17836.1]; NHH82_18830 [USX17932.1]; NHH82_11305 [USX22704.1]
GH5+CBM15 (1): NHH82_18585 [USX17885.1]
GH5+CBM2 (1): NHH82_18225 [USX17815.1]
GH6 (1): NHH82_16345 [USX23651.1]
GH9 (1): NHH82_16580 [USX23698.1]
GH10 (1): NHH82_15620 [USX23514.1]
GH13 (4): NHH82_07710 [USX22025.1]; NHH82_32435 [USX20481.1]; NHH82_05480 [USX21623.1]; NHH82_07655 [USX22015.1]
GH13+CBM20 (1): NHH82_20635 [USX18266.1]
GH15 (2): NHH82_20750 [USX18289.1]; NHH82_00445 [USX20670.1]
GH16+CBM56 (1): NHH82_21550 [USX18444.1]
GH18 (2): NHH82_27055 (fragment) [USX19461.1]; NHH82_07415 [USX23745.1]
GH19 (1): NHH82_16360 [USX23654.1]
GH20 (1): NHH82_11345 [USX22712.1]
GH23 (4): NHH82_03380 [USX21227.1]; NHH82_25295 [USX19144.1]; NHH82_23965 [USX18899.1]; NHH82_30460 [USX23920.1]
GH24 (2): NHH82_27735 [USX19586.1]; NHH82_29525 (fragment) [USX19924.1]
GH26 (1): NHH82_32120 [USX20422.1]
GH27 (3): NHH82_11310 [USX22705.1]; NHH82_15915 [USX23570.1]; NHH82_16065 [USX23600.1]
GH28 (7): NHH82_30410 [USX20094.1]; NHH82_05960 [USX21704.1]; NHH82_18895 [USX17945.1]; NHH82_05965 [USX21705.1]; NHH82_05985 [USX21709.1]; NHH82_29415 [USX19902.1]; NHH82_14675 [USX23335.1]
GH29 (2): NHH82_23025 [USX18727.1]; NHH82_08930 [USX22258.1]
GH30 (1): NHH82_31175 [USX20242.1]
GH31 (5): NHH82_27470 [USX19541.1]; NHH82_32030 [USX20405.1]; NHH82_06645 [USX21834.1]; NHH82_07640 [USX22012.1]; NHH82_16325 [USX23647.1]
GH32 (1): NHH82_21865 [USX18504.1]
GH33 (1): NHH82_16820 [USX17551.1]
GH35 (2): NHH82_27475 [USX19542.1]; NHH82_17315 [USX17643.1]
GH35+CBM32 (1): NHH82_06625 [USX21830.1]
GH36 (2): NHH82_15945 [USX23576.1]; NHH82_16465 [USX23675.1]
GH37 (1): NHH82_24345 (TreA) [USX18970.1]
GH39 (2): NHH82_04255 [USX21391.1]; NHH82_05365 [USX21603.1]
GH42 (2): NHH82_08855 [USX22245.1]; NHH82_12835 [USX22983.1]
GH43 (10): NHH82_18855 [USX17937.1]; NHH82_18945 [USX17953.1]; NHH82_20640 [USX18267.1]; NHH82_27380 [USX19523.1]; NHH82_20305 [USX18207.1]; NHH82_14080 [USX23220.1]; NHH82_15955 [USX23578.1]; NHH82_16055 [USX23598.1]; NHH82_14150 [USX23232.1]; NHH82_14120 [USX23228.1]
GH43+CBM32 (1): NHH82_16575 [USX23697.1]
GH43+CBM6 (1): NHH82_20290 [USX18204.1]
GH43+CBM6+GH43+CBM91 (1): NHH82_18600 [USX17888.1]
GH43+CBM61 (1): NHH82_28435 [USX19719.1]
GH43+CBM91 (7): NHH82_04250 [USX21390.1]; NHH82_27135 [USX19477.1]; NHH82_18635 [USX17895.1]; NHH82_18545 [USX17877.1]; NHH82_30415 [USX20095.1]; NHH82_05970 [USX21706.1]; NHH82_27525 [USX19550.1]
GH43+GH35 (1): NHH82_18200 [USX17810.1]
GH48+CBM2 (1): NHH82_18235 [USX17817.1]
GH51 (3): NHH82_18590 [USX17886.1]; NHH82_14115 [USX23227.1]; NHH82_12785 [USX22974.1]
GH53 (2): NHH82_23085 [USX18737.1]; NHH82_07755 [USX22034.1]
GH55 (1): NHH82_13265 [USX23064.1]
GH62 (1): NHH82_15525 [USX23496.1]
GH65 (1): NHH82_31865 [USX20374.1]
GH67 (1): NHH82_17275 [USX17636.1]
GH73 (2): NHH82_08640 (FlgJ) [USX22202.1]; NHH82_14920 [USX23384.1]
GH74 (3): NHH82_27520 [USX19549.1]; NHH82_23155 [USX18750.1]; NHH82_08925 [USX22257.1]
GH74+CBM2 (2): NHH82_18840 [USX17934.1]; NHH82_18605 [USX17889.1]
GH88 (1): NHH82_30450 [USX20102.1]
GH92 (2): NHH82_07665 [USX22017.1]; NHH82_17605 [USX17698.1]
GH94 (2): NHH82_10800 [USX22610.1]; NHH82_15730 [USX23535.1]
GH95 (2): NHH82_27465 [USX19540.1]; NHH82_31805 [USX20362.1]
GH97 (4): NHH82_19745 [USX18103.1]; NHH82_30440 [USX20100.1]; NHH82_14110 [USX23226.1]; NHH82_16330 [USX23648.1]
GH102 (1): NHH82_05715 [USX21669.1]
GH103 (1): NHH82_26595 (MltB) [USX19374.1]
GH104 (1): NHH82_05615 [USX21650.1]
GH105 (4): NHH82_18860 [USX17938.1]; NHH82_06635 [USX21832.1]; NHH82_18890 [USX17944.1]; NHH82_31900 [USX20380.1]
GH106 (3): NHH82_18900 [USX17946.1]; NHH82_15795 [USX23548.1]; NHH82_12915 [USX22998.1]
GH115 (2): NHH82_17280 [USX17637.1]; NHH82_18195 [USX17809.1]
GH144 (2): NHH82_11025 [USX22651.1]; NHH82_10770 [USX22604.1]
GH146 (2): NHH82_22875 [USX18698.1]; NHH82_14125 [USX23229.1]
GH154 (1): NHH82_06630 [USX21831.1]
GH159 (1): NHH82_16335 [USX23649.1]
GHnc (3): NHH82_22350 [USX18600.1]; NHH82_21870 [USX18505.1]; NHH82_19110 (MltG) [USX17986.1]
GT1 (3): NHH82_24725 [USX19039.1]; NHH82_25245 [USX19135.1]; NHH82_32040 [USX20407.1]
GT2 (16): NHH82_00245 [USX20632.1]; NHH82_26295 [USX19319.1]; NHH82_20205 [USX18188.1]; NHH82_05555 [USX21638.1]; NHH82_19175 [USX17999.1]; NHH82_26300 [USX19320.1]; NHH82_10150 [USX22486.1]; NHH82_19195 [USX18003.1]; NHH82_25490 (fragment) [USX19179.1]; NHH82_07025 [USX21904.1]; NHH82_21145 [USX18365.1]; NHH82_19370 [USX18035.1]; NHH82_26205 [USX19301.1]; NHH82_26275 (fragment) [USX19315.1]; NHH82_00460 [USX20673.1]; NHH82_07050 [USX21908.1]
GT2+GT4 (1): NHH82_17980 [USX17768.1]
GT4 (18): NHH82_19270 (fragment) [USX18017.1]; NHH82_19285 [USX18019.1]; NHH82_18020 [USX17775.1]; NHH82_22930 [USX18708.1]; NHH82_31150 [USX20238.1]; NHH82_17985 [USX17769.1]; NHH82_01390 [USX20850.1]; NHH82_24060 [USX18916.1]; NHH82_22775 [USX18680.1]; NHH82_22965 (fragment) [USX18715.1]; NHH82_31155 [USX20239.1]; NHH82_22795 [USX18684.1]; NHH82_26260 [USX19312.1]; NHH82_18005 [USX17773.1]; NHH82_19275 [USX23829.1]; NHH82_14215 [USX23245.1]; NHH82_14220 [USX23246.1]; NHH82_18010 [USX23822.1]
GT4+GT4+GT4 (1): NHH82_07060 [USX21910.1]
GT9 (4): NHH82_06470 (WaaC) [USX21800.1]; NHH82_14185 [USX23239.1]; NHH82_14190 [USX23240.1]; NHH82_07185 (WaaF) (fragment) [USX23744.1]
GT19 (1): NHH82_15595 (LpxB) [USX23803.1]
GT20 (1): NHH82_00435 [USX20669.1]
GT26 (1): NHH82_26210 [USX19302.1]
GT28 (1): NHH82_29200 (MurG) [USX19862.1]
GT30 (1): NHH82_06475 (WaaA) [USX21801.1]
GT41+GT2 (2): NHH82_00240 [USX20631.1]; NHH82_00265 [USX20636.1]
GT51 (5): NHH82_10645 (PbpC) [USX22579.1]; NHH82_06315 (MtgA) [USX21771.1]; NHH82_20785 [USX18296.1]; NHH82_04275 [USX21395.1]; NHH82_13050 [USX23789.1]
GT83 (2): NHH82_21150 [USX18366.1]; NHH82_20210 [USX23839.1]
GT84+GH189+GH94 (1): NHH82_03650 [USX23963.1]
GT104 (1): NHH82_12170 (EarP) [USX22862.1]
GT119 (3): NHH82_30230 (RodA) [USX20059.1]; NHH82_29205 (FtsW) [USX19863.1]; NHH82_30220 (RodA) [USX20057.1]
GT121 (2): NHH82_17975 [USX17767.1]; NHH82_19260 [USX18015.1]
GT121+GT9 (1): NHH82_07180 [USX21928.1]
GTnc (5): NHH82_00340 [USX20651.1]; NHH82_19295 [USX18021.1]; NHH82_19435 [USX18048.1]; NHH82_18030 [USX17777.1]; NHH82_14195 [USX23241.1]
PL1 (3): NHH82_18730 [USX17912.1]; NHH82_17435 [USX17665.1]; NHH82_17440 [USX17666.1]
PL1+CE8 (1): NHH82_13850 [USX23175.1]
PL4 (1): NHH82_24450 [USX18989.1]
PL9 (2): NHH82_22920 [USX18706.1]; NHH82_16505 [USX23683.1]
PL10 (1): NHH82_24945 (PelA) [USX19080.1]
PL11 (1): NHH82_22000 [USX18531.1]
PL18 (1): NHH82_23895 [USX18885.1]
PL26 (1): NHH82_17505 [USX17678.1]
PL34 (1): NHH82_23915 [USX18889.1]
PL42 (1): NHH82_31090 [USX20226.1]
PLnc (1): NHH82_22815 [USX18686.1]
CE2 (2): NHH82_23165 [USX18752.1]; NHH82_11325 [USX22708.1]
CE4 (2): NHH82_14015 (fragment) [USX23207.1]; NHH82_28970 (PuuE) [USX23907.1]
CE8 (2): NHH82_05980 [USX21708.1]; NHH82_29410 [USX19901.1]
CE9 (1): NHH82_27030 (NagA) [USX19457.1]
CE11 (1): NHH82_29100 (LpxC) [USX19843.1]
CE12 (2): NHH82_29405 [USX19900.1]; NHH82_18850 [USX17936.1]
CE12+CE12 (1): NHH82_18865 [USX17939.1]
CE20 (1): NHH82_31815 [USX20364.1]
CBM2+GH6 (1): NHH82_13865 [USX23178.1]
CBM8 (1): NHH82_18415 [USX17851.1]
CBM13+GH43 (1): NHH82_05360 [USX21602.1]
CBM32+CBM32 (1): NHH82_18205 [USX17811.1]
CBM48+GH13 (1): NHH82_07685 (PulA) [USX22021.1]
CBM50 (3): NHH82_10625 [USX22575.1]; NHH82_30075 [USX20028.1]; NHH82_16615 [USX23705.1]
CBM108+CBM32 (1): NHH82_16320 [USX23646.1]
CBMnc (1): NHH82_10790 [USX22608.1]
CBMnc+GH78 (1): NHH82_15810 [USX23551.1]

The entry described above is Oxalobacteraceae bacterium OTU3REALA1.